Pseudoalteromonas lipolytica M7NS11

Carbohydrate-active enzymes of this genome, by CAZy family (locus or protein name [GenBank protein]).
Taxonomy ID: 570156
Lineage: cellular organisms; Bacteria; Pseudomonadati; Pseudomonadota; Gammaproteobacteria; Alteromonadales; Pseudoalteromonadaceae; Pseudoalteromonas
Glycoside Hydrolases (GH) in 51 proteins; GlycosylTransferases (GT) in 23 proteins; Polysaccharide Lyases (PL) in 3 proteins; Carbohydrate Esterases (CE) in 5 proteins; Auxiliary Activitys (AA) in 1 proteins; Carbohydrate-Binding Modules (CBM) in 18 proteins

GH1 (2): ACN9JF_08720 [XQP68313.1]; ACN9JF_12475 [XQP69000.1]
GH3 (4): ACN9JF_12465 [XQP68998.1]; ACN9JF_18170 [XQP72032.1]; ACN9JF_11400 [XQP68797.1]; ACN9JF_08770 [XQP68322.1]
GH8 (1): ACN9JF_10970 (BcsZ) [XQP68717.1]
GH13 (6): ACN9JF_07090 [XQP70972.1]; ACN9JF_05535 [XQP70707.1]; ACN9JF_19445 (GtfA) [XQP71557.1]; ACN9JF_16190 [XQP71654.1]; ACN9JF_07105 [XQP70975.1]; ACN9JF_07110 [XQP70976.1]
GH15 (1): ACN9JF_07120 [XQP70978.1]
GH16 (3): ACN9JF_08775 [XQP68323.1]; ACN9JF_06915 [XQP70940.1]; ACN9JF_12460 [XQP68997.1]
GH18+CBM5+CBM5 (1): ACN9JF_18525 [XQP71378.1]
GH20 (1): ACN9JF_14470 [XQP69374.1]
GH23 (2): ACN9JF_00055 [XQP69697.1]; ACN9JF_02870 (MltF) [XQP70213.1]
GH23+CBM50 (1): ACN9JF_14710 [XQP69422.1]
GH23+CBM50+CBM50 (1): ACN9JF_15965 [XQP69662.1]
GH23+CBM50+CBM50+CBM50 (1): ACN9JF_10075 [XQP68555.1]
GH28 (1): ACN9JF_19645 [XQP71595.1]
GH37 (1): ACN9JF_19425 [XQP71553.1]
GH43 (5): ACN9JF_15790 [XQP69627.1]; ACN9JF_11525 [XQP68822.1]; ACN9JF_15830 [XQP69635.1]; ACN9JF_15825 [XQP69634.1]; ACN9JF_15795 [XQP69628.1]
GH43+CBM13+CBM13 (1): ACN9JF_15850 [XQP69639.1]
GH43+CBM91 (1): ACN9JF_19620 [XQP71590.1]
GH73 (1): ACN9JF_04450 (FlgJ) [XQP70505.1]
GH77 (1): ACN9JF_16365 (MalQ) [XQP71686.1]
GH97 (1): ACN9JF_01130 [XQP69893.1]
GH103 (1): ACN9JF_16820 [XQP71775.1]
GH105 (2): ACN9JF_19630 [XQP71592.1]; ACN9JF_19625 [XQP71591.1]
GH109 (1): ACN9JF_02355 [XQP70116.1]
GH146 (1): ACN9JF_15805 [XQP69630.1]
GH171 (1): ACN9JF_03960 [XQP70417.1]
GH186 (1): ACN9JF_03450 [XQP70323.1]
GHnc (3): ACN9JF_10720 [XQP68669.1]; ACN9JF_09145 [XQP68395.1]; ACN9JF_05420 [XQP71213.1]
GT1 (1): ACN9JF_14165 [XQP69317.1]
GT2 (4): ACN9JF_14385 [XQP69359.1]; ACN9JF_03445 (MdoH) [XQP70322.1]; ACN9JF_10960 (BcsA) [XQP68715.1]; ACN9JF_14315 [XQP69345.1]
GT4 (2): ACN9JF_14325 (fragment) [XQP69347.1]; ACN9JF_14400 (fragment) [XQP69362.1]
GT5 (1): ACN9JF_16390 [XQP71691.1]
GT9 (1): ACN9JF_02930 [XQP70224.1]
GT19 (1): ACN9JF_05450 (LpxB) [XQP70691.1]
GT25 (2): ACN9JF_16615 [XQP71734.1]; ACN9JF_02640 [XQP70168.1]
GT28 (1): ACN9JF_02445 (MurG) [XQP70134.1]
GT30 (1): ACN9JF_02905 (WaaA) [XQP70219.1]
GT35 (1): ACN9JF_16380 [XQP71689.1]
GT51 (2): ACN9JF_14105 [XQP69306.1]; ACN9JF_12070 (MrcB) [XQP68927.1]
GT81 (1): ACN9JF_16185 [XQP71653.1]
GT118 (1): ACN9JF_14405 [XQP69363.1]
GT119 (2): ACN9JF_10325 (RodA) [XQP68595.1]; ACN9JF_02440 (FtsW) [XQP70133.1]
GTnc (2): ACN9JF_14420 (PseG) [XQP69366.1]; ACN9JF_19530 [XQP71573.1]
PL1 (1): ACN9JF_09265 [XQP68417.1]
CE8 (1): ACN9JF_19565 [XQP71579.1]
CE8+PL1 (1): ACN9JF_09275 [XQP68419.1]
CE9 (1): ACN9JF_06465 (NagA) [XQP70865.1]
CE11 (1): ACN9JF_02475 (LpxC) [XQP70139.1]
CE12 (1): ACN9JF_19655 [XQP71597.1]
AA10+CBM5 (1): ACN9JF_18520 [XQP71377.1]
CBM5+GH18+CBM5 (1): ACN9JF_18515 [XQP71376.1]
CBM13+GH43 (1): ACN9JF_11800 [XQP68876.1]
CBM13+PL1 (1): ACN9JF_11505 [XQP68818.1]
CBM41+CBM48+GH13 (1): ACN9JF_01205 [XQP69906.1]
CBM48+GH13 (2): ACN9JF_16370 (GlgB) [XQP71687.1]; ACN9JF_16375 (GlgX) [XQP71688.1]
CBM50 (3): ACN9JF_03325 [XQP70298.1]; ACN9JF_00120 [XQP69710.1]; ACN9JF_14840 [XQP69447.1]
CBM73 (1): ACN9JF_15655 [XQP69602.1]